PpGpp biosynthesis in Gallaecimonas xiamenensis 3-C-1

Class: Purine metabolism. Proteins placed by automatic annotation (unreviewed entries).

Sub-pathway: ppGpp from GDP
Step 1 of 1: guanosine-3',5'-bis(diphosphate) 3'-diphosphatase (EC 3.1.7.2). Genes: B3C1_01430 (K2J337)
  guanosine 3',5'-bis(diphosphate) + H2O = GDP + diphosphate + H(+) [RHEA:14253]
